One subsystem of Worm-GEM, a genome-scale metabolic model of Caenorhabditis elegans, version 2.1.0: 70 reactions and 38 genes.

reaction | equation | compartment | EC | gene rule | PMID
2, 3-Diketo-5-Methylthio-1-Phosphopentane Degradation Reaction | 2,3-diketo-5-methylthiopentyl-1-phosphate + H2O + O2 -> 4-methylthio-2-oxobutanoic acid + formate + 2 H+ + Pi | cytosol | - | - | 2543672
D-Proline Oxidase, Perixosomal | D-proline + FAD -> 1-pyrroline-2-carboxylate + FADH2 + H+ | peroxisome | 1.4.3.3 | daao-1 | 16141519
N4-Acetylaminobutanal:NAD+ Oxidoreductase, Mitochondrial | H2O + N4-acetylaminobutanal + NAD+ -> 4-acetamidobutanoate + 2 H+ + NADH | mitochondria | 1.2.1.88 | alh-1 or alh-2 or alh-6 | -
prolyl 4-hydroxylase (AKG) | AKG + O2 + proline -> CO2 + succinate + trans-4-hydroxy-L-proline | endoplasmic reticulum | 1.14.11.2 | phy-2 and pdi-2 | 12714038, 2543975, 3034602
L-Arginine amidinohydrolase | arginine + H2O -> ornithine + urea | cytosol | 3.5.3.1 | argn-1 | 12055339, 3583682, 743206, 9144563
L-ornithine carboxy-lyase (putrescine-forming) | H+ + ornithine -> CO2 + putrescine | cytosol | 4.1.1.17 | odc-1 | 10623504, 15670771, 6853503, 8608396
S-adenosylmethioninamine:putrescine 3-aminopropyltransferase | putrescine + S-adenosylmethioninamine -> 5-methylthioadenosine + H+ + spermidine | cytosol | 2.5.1.16 | spds-1 | 2730590, 3109311
S-methyl-5'-thioadenosine:phosphate S-methyl-5-thio-alpha-D-ribosyl-transferase | 5-methylthioadenosine + Pi -> adenine + methylthioribose-1p | cytosol | 2.4.2.28 | B0228.7 | 1903946, 415762, 5378381, 7732755
S-adenosylmethioninamine:spermidine 3-aminopropyltransferase | S-adenosylmethioninamine + spermidine -> 5-methylthioadenosine + H+ + spermine | cytosol | 2.5.1.16, 2.5.1.22 | spds-1 | 2730590, 3109311
diamine N-acetyltransferase (N1-acetylspermine) | CoA + H+ + N1-acetylspermine <-> acetyl-CoA + spermine | cytosol | 2.3.1.57 | D2023.4 | 10978316
diamine N-acetyltransferase (N1-acetylspermidine) | CoA + H+ + N1-acetylspermidine <-> acetyl-CoA + spermidine | cytosol | 2.3.1.57 | D2023.4 | 10978316
N8-acetylspermidine to spermidine conversion | CoA + H+ + N8-acetylspermidine <-> acetyl-CoA + spermidine | cytosol | - | - | -
N1,N12-diacetylspermine to N1-acetylspermine conversion | CoA + H+ + N1,N12-diacetylspermine <-> acetyl-CoA + N1-acetylspermine | cytosol | - | - | -
N1,N8-diacetylspermidine to N1-acetylspermidine conversion | CoA + H+ + N1,N8-diacetylspermidine <-> acetyl-CoA + N1-acetylspermidine | cytosol | - | - | -
acetyl-CoA:putrescine N-acetyltransferase | acetyl-CoA + putrescine -> CoA + H+ + N-acetylputrescine | cytosol | 2.3.1.57 | D2023.4 | -
N-Acetylputrescine:oxygen oxidoreductase(deaminating)(flavin-containing) | H2O + N-acetylputrescine + O2 -> H+ + H2O2 + N4-acetylaminobutanal + NH3 | cytosol | 1.4.3.4 | amx-2 | -
N4-Acetylaminobutanal:NAD+ oxidoreductase | H2O + N4-acetylaminobutanal + NAD+ -> 4-acetamidobutanoate + 2 H+ + NADH | cytosol | 1.2.1.3 | alh-4 or alh-5 or alh-1 or alh-2 or alh-11 or alh-9 | -
N1-acetylspermidine:oxygen oxidoreductase (3-acetamidopropanal-forming) | H2O + N1-acetylspermidine + O2 -> acetamidopropanal + H2O2 + putrescine | cytosol | 1.5.3.13, 1.5.3.16 | amx-3 or hpo-15 | 11454677, 9359869
N1-acetylspermine:oxygen oxidoreductase (3-acetamidopropanal-forming) | H2O + N1-acetylspermine + O2 -> acetamidopropanal + H2O2 + spermidine | cytosol | 1.5.3.13, 1.5.3.16 | amx-3 or hpo-15 | 11454677, 9359869
spermidine:NAD+ oxidoreductase | dehydrospermidine + H+ + NADH <-> NAD+ + spermidine | cytosol | 2.5.1.46 | dhps-1 | 9188485
deoxyhypusine synthase (1,3-diaminopropane) | 1,3-diaminopropane + deoxyhypusine <-> lysine + spermidine | cytosol | 2.5.1.46 | dhps-1 | 9188485
N2-Acetyl-L-ornithine amidohydrolase | H2O + N-acetylornithine <-> acetate + ornithine | cytosol | 3.5.1.14 | C06A6.4 or C10C5.3 or C10C5.4 or C10C5.5 | -
1-pyrroline-5-carboxylate hydration (spontaneous) | 1-pyrroline-5-carboxylate + H+ + H2O <-> L-glutamate 5-semialdehyde | cytosol | - | - | -
L-Arginine iminohydrolase | arginine + H2O -> citrulline + H+ + NH3 | cytosol | 3.5.3.6 | - | -
L-Proline:NADP+ 5-oxidoreductase | 1-pyrroline-5-carboxylate + 2 H+ + NADPH -> NADP+ + proline | cytosol | 1.5.1.2 | pycr-1 | 12514185, 2722838, 3768405, 6250440
L-Proline,2-oxoglutarate:oxygen oxidoreductase (4-hydroxylating) | AKG + O2 + proline -> CO2 + succinate + trans-4-hydroxy-L-proline | cytosol | 1.14.11.2 | phy-2 | -
trans-4-Hydroxy-L-proline:NAD+ 5-oxidoreductase | NAD+ + trans-4-hydroxy-L-proline -> 2 H+ + L-1-pyrroline-3-hydroxy-5-carboxylate + NADH | cytosol | 1.5.1.2 | pycr-1 | 12514185, 3768405, 6250440, 675382
trans-4-Hydroxy-L-proline:NADP+ 5-oxidoreductase | NADP+ + trans-4-hydroxy-L-proline -> 2 H+ + L-1-pyrroline-3-hydroxy-5-carboxylate + NADPH | cytosol | 1.5.1.2 | pycr-1 | 12514185, 3768405, 6250440, 675382
L-Proline:NAD+ 5-oxidoreductase | 1-pyrroline-5-carboxylate + 2 H+ + NADH -> NAD+ + proline | cytosol | 1.5.1.2 | pycr-1 | 12376638, 12514185, 16730026, 3768405, 6250440, 9003320
carbonate hydro-lyase (carbon-dioxide-forming) | CO2 + H2O <-> H+ + HCO3- | mitochondria | 4.2.1.1 | cah-5 | -
adenosylmethionine decarboxylase (SAM) | H+ + SAM -> CO2 + S-adenosylmethioninamine | cytosol | 4.1.1.50 | smd-1 | 1764068
L-arginine carboxy-lyase (agmatine-forming) | arginine + H+ -> agmatine + CO2 | mitochondria | 4.1.1.19 | - | 10800966, 14738999
L-ornithine carboxy-lyase (putrescine-forming) | H+ + ornithine -> CO2 + putrescine | extracellular | 4.1.1.17 | odc-1 | 10623504, 15670771, 6853503, 8608396
fatty acyl-CoA reductase (spermidine monoaldehyde 1) | H2O + NAD+ + spermidine monoaldehyde 1 -> 2 H+ + NADH + putreanine | cytosol | 1.2.1.- | fard-1 | 7040832, 10047787
spermidine monoaldehyde 2 oxidation | H2O + NAD+ + spermidine monoaldehyde 2 -> 2 H+ + isoputreanine + NADH | cytosol | 1.2.1.- | alh-10 or fard-1 | 7040832, 10047787
4-aminobutanal to 1-pyrroline conversion | 1-pyrroline + H2O <-> 4-aminobutanal | mitochondria | - | - | 7040832, 10047787
4-Aminobutyraldehyde:NAD+ oxidoreductase | 4-aminobutanal + H2O + NADP+ -> 4-aminobutyrate + 2 H+ + NADPH | mitochondria | 1.2.1.3 | alh-4 or alh-5 or alh-1 or alh-2 or alh-11 or alh-9 | 10467734, 11790142, 4817964, 8155713, 8645224, 8786138
N1,N12-diacetylspermine to N1-acetylspermine conversion | CoA + H+ + N1,N12-diacetylspermine <-> acetyl-CoA + N1-acetylspermine | peroxisome | - | - | -
diamine N-acetyltransferase (N1-acetylspermine) | CoA + H+ + N1-acetylspermine <-> acetyl-CoA + spermine | peroxisome | 2.3.1.57 | D2023.4 | 10978316
diamine N-acetyltransferase (N1-acetylspermidine) | CoA + H+ + N1-acetylspermidine <-> acetyl-CoA + spermidine | peroxisome | 2.3.1.57 | D2023.4 | 10978316
N1-acetylspermine:oxygen oxidoreductase (3-acetamidopropanal-forming) | FAD + H2O + N1-acetylspermine -> acetamidopropanal + FADH2 + spermidine | peroxisome | 1.5.3.13, 1.5.3.16 | amx-3 or hpo-15 | 11454677, 9359869
N(1)-acetylpolyamine oxidase (N1,N12-diacetylspermine) | H2O + N1,N12-diacetylspermine + O2 -> acetamidopropanal + H2O2 + N1-acetylspermidine | cytosol | 1.5.3.13, 1.5.3.16 | amx-3 or hpo-15 | 11454677, 9359869
N(1)-acetylpolyamine oxidase (N1,N12-diacetylspermine) | FAD + H2O + N1,N12-diacetylspermine -> acetamidopropanal + FADH2 + N1-acetylspermidine | peroxisome | 1.5.3.13, 1.5.3.16 | amx-3 or hpo-15 | 11454677, 9359869
N1-acetylspermidine:oxygen oxidoreductase (3-acetamidopropanal-forming) | FAD + H2O + N1-acetylspermidine -> acetamidopropanal + FADH2 + putrescine | peroxisome | 1.5.3.13, 1.5.3.16 | amx-3 or hpo-15 | 11454677, 9359869
deoxyhypusine synthase (1,3-diaminopropane) | 1,3-diaminopropane + 1-pyrroline <-> dehydrospermidine | cytosol | 2.5.1.46 | dhps-1 | 9188485
spermic acid 1 reduction | 2 H+ + NADH + spermic acid 1 <-> H2O + NAD+ + spermine monoaldehyde | cytosol | 1.2.1.- | alh-10 or fard-1 | 10047787, 7040832
L-Arginine amidinohydrolase | arginine + H2O -> ornithine + urea | mitochondria | 3.5.3.1 | argn-1 | -
L-Ornithine:2-oxo-acid aminotransferase | AKG + ornithine <-> glutamate + L-glutamate 5-semialdehyde | mitochondria | 2.6.1.13 | oatr-1 | 11465067, 3816496, 6819292
L-glutamate gamma-semialdehyde:NAD+ oxidoreductase | glutamate + 2 H+ + NADH <-> H2O + L-glutamate 5-semialdehyde + NAD+ | mitochondria | 1.2.1.88 | alh-6 | 1286669, 2211729
1-pyrroline-5-carboxylate hydration (spontaneous) | 1-pyrroline-5-carboxylate + H+ + H2O <-> L-glutamate 5-semialdehyde | mitochondria | - | - | 1286669, 2211729, 8621661
ATP:L-glutamate 5-phosphotransferase | ATP + glutamate -> ADP + glutamyl-5-phosphate | mitochondria | 2.7.2.11 | alh-13 | 10736367, 8761662
L-glutamate-5-semialdehyde:NADP+ 5-oxidoreductase (phosphorylating) | glutamyl-5-phosphate + H+ + NADPH -> L-glutamate 5-semialdehyde + NADP+ + Pi | mitochondria | 1.2.1.41 | alh-13 | 10736367, 8761662
creatine kinase (creatine-phosphate) | ADP + creatine-phosphate + H+ <-> ATP + creatine | mitochondria | 2.7.3.2 | F32B5.1 or F46H5.3 or W10C8.5 or ZC434.8 or argk-1 | -
creatine-phosphate to creatinine conversion | creatine-phosphate -> creatinine + Pi | cytosol | - | - | -
D-Proline:oxygen oxidoreductase | D-proline + O2 -> 1-pyrroline-2-carboxylate + H+ + H2O2 | cytosol | 1.4.3.3 | daao-1 | -
L-Erythro-4-Hydroxyglutamate:2-Oxoglutarate Aminotransferase | AKG + L-erythro-4-hydroxyglutamate -> 4-hydroxy-2-oxoglutarate + glutamate | cytosol | 2.6.1.1 | got-1.2 | 13948827
MAR15035 | arginine + ATP <-> ADP + H+ + L-arginine-phosphate | cytosol | 2.7.3.3 | argk-1 or F46H5.3 or W10C8.5 | -
L-Proline:NAD+ 5-oxidoreductase | 1-pyrroline-5-carboxylate + 2 H+ + NADH -> NAD+ + proline | mitochondria | 1.5.1.2 | pycr-1 | -
L-proline:ubiquinone oxidoreductase | proline + ubiquinone -> 1-pyrroline-5-carboxylate + H+ + ubiquinol | mitochondria | 1.5.5.2 | prdh-1 | 18506409, 28990412
L-Proline:NADP+ 5-oxidoreductase | 1-pyrroline-5-carboxylate + 2 H+ + NADPH -> NADP+ + proline | mitochondria | 1.5.1.2 | pycr-1 | -
L-Proline,2-oxoglutarate:oxygen oxidoreductase (4-hydroxylating) | AKG + O2 + proline -> CO2 + succinate + trans-4-hydroxy-L-proline | mitochondria | 1.14.11.2 | phy-2 | -
trans-4-Hydroxy-L-proline:NAD+ 5-oxidoreductase | NAD+ + trans-4-hydroxy-L-proline -> 2 H+ + L-1-pyrroline-3-hydroxy-5-carboxylate + NADH | mitochondria | 1.5.1.2 | pycr-1 | 12514185, 3768405, 6250440, 675382
L-1-pyrroline-3-hydroxy-5-carboxylate:NAD+ oxidoreductase | 2 H2O + L-1-pyrroline-3-hydroxy-5-carboxylate + NAD+ -> H+ + L-erythro-4-hydroxyglutamate + NADH | mitochondria | 1.2.1.88 | alh-6 | 1286669, 15535970, 2211729
L-erythro-4-hydroxyglutamate:2-oxoglutarate aminotransferase | AKG + L-erythro-4-hydroxyglutamate -> 4-hydroxy-2-oxoglutarate + glutamate | mitochondria | 2.6.1.1, 2.6.1.23 | got-1.2 or got-2.2 | -
L-erythro-4-Hydroxyglutamate:NAD+ oxidoreductase | 2 H+ + L-erythro-4-hydroxyglutamate + NADH <-> H2O + L-4-hydroxyglutamate semialdehyde + NAD+ | mitochondria | 1.2.1.88 | alh-6 | -
L-1-pyrroline-3-hydroxy-5-carboxylate hydration (spontaneous) | H+ + H2O + L-1-pyrroline-3-hydroxy-5-carboxylate <-> L-4-hydroxyglutamate semialdehyde | mitochondria | - | - | -
D-aspartate:2-oxoglutarate aminotransferase | L-erythro-4-hydroxyglutamate + OAA -> 4-hydroxy-2-oxoglutarate + aspartate | mitochondria | 2.6.1.21 | got-2.2 | -
L-1-pyrroline-3-hydroxy-5-carboxylate:NADP+ oxidoreductase | 2 H2O + L-1-pyrroline-3-hydroxy-5-carboxylate + NADP+ -> H+ + L-erythro-4-hydroxyglutamate + NADPH | mitochondria | 1.2.1.88 | alh-6 | 1286669, 2211729
trans-4-Hydroxy-L-proline:NADP+ 5-oxidoreductase | NADP+ + trans-4-hydroxy-L-proline -> 2 H+ + L-1-pyrroline-3-hydroxy-5-carboxylate + NADPH | mitochondria | 1.5.1.2 | pycr-1 | 12514185, 3768405, 6250440, 675382
trans-4-Hydroxy-L-proline:ubiquinone oxidoreductase | trans-4-hydroxy-L-proline + ubiquinone -> H+ + L-1-pyrroline-3-hydroxy-5-carboxylate + ubiquinol | mitochondria | 1.5.5.3 | prdh-1 | 25697095

Subsystem: Arginine and proline metabolism